A KEGG organism pathway
Organism: Klebsiella quasivariicola (Prokaryotes > Bacteria > Enterobacteria > Klebsiella)
Projected from a reference pathway through KEGG orthologs, so not all of it need apply to this organism.
Only part of this genome's gene assignments is listed here.

[Interactions and regulation (reference wiring, genes placed by orthology)]
- B8P98_03350 [MMAB] activates Cob(II)alamin by binding.

[Genes]
- B8P98_03350: ATP:cob(I)alamin adenosyltransferase [K00798; EC 2.5.1.17]

This pathway is Cobalamin transport and metabolism - Klebsiella quasivariicola.
KEGG pathway kqv04980
Class: Organismal Systems > Digestive system
